L-tryptophan biosynthesis in Hyphomicrobium denitrificans ATCC 51888

Class: Amino-acid biosynthesis. Proteins placed by automatic annotation (unreviewed entries).

Sub-pathway: L-tryptophan from chorismate
Step 1 of 5: anthranilate synthase (EC 4.1.3.27). Genes: trpE (Hden_1446, D8JXC2)
  chorismate + L-glutamine = anthranilate + pyruvate + L-glutamate + H(+) [RHEA:21732]
Step 2 of 5: anthranilate phosphoribosyltransferase (EC 2.4.2.18). Genes: trpD (Hden_1442, D8JXB8)
  N-(5-phospho-beta-D-ribosyl)anthranilate + diphosphate = 5-phospho-alpha-D-ribose 1-diphosphate + anthranilate [RHEA:11768]
Step 3 of 5: phosphoribosylanthranilate isomerase (EC 5.3.1.24). Genes: trpF (Hden_2320, D8JRP9)
  N-(5-phospho-beta-D-ribosyl)anthranilate = 1-(2-carboxyphenylamino)-1-deoxy-D-ribulose 5-phosphate [RHEA:21540]
Step 4 of 5: indole-3-glycerol-phosphate synthase (EC 4.1.1.48). Genes: trpC (Hden_1441, D8JXB7)
  1-(2-carboxyphenylamino)-1-deoxy-D-ribulose 5-phosphate + H(+) = (1S,2R)-1-C-(indol-3-yl)glycerol 3-phosphate + CO2 + H2O [RHEA:23476]
Step 5 of 5: tryptophan synthase (EC 4.2.1.20). Genes: trpA (Hden_2318, D8JRP7), trpB (Hden_2319, D8JRP8)
  (1S,2R)-1-C-(indol-3-yl)glycerol 3-phosphate + L-serine = D-glyceraldehyde 3-phosphate + L-tryptophan + H2O [RHEA:10532]
